USP17L11: predicted functional interactions
Reactome functional interaction network. Organism: Homo sapiens.

USP17L11 has a predicted functional interaction (classifier score) with USP11 (0.92), USP14 (0.90), USP32 (0.90), USP4 (0.90), USP51 (0.90), USP6 (0.90).